Organism: Saitozyma podzolica. Proteins placed by automatic annotation (unreviewed entries).

Sub-pathway: protein N(6)-(lipoyl)lysine from octanoyl-[acyl-carrier-protein]
Step 2 of 2: lipoyl synthase (EC 2.8.1.8). Genes: EHS25_003107 (A0A427Y7Y7)
  [[Fe-S] cluster scaffold protein carrying a second [4Fe-4S](2+) cluster] + N(6)-octanoyl-L-lysyl-[protein] + 2 oxidized [2Fe-2S]-[ferredoxin] + 2 S-adenosyl-L-methionine + 4 H(+) = [[Fe-S] cluster scaffold protein] + N(6)-[(R)-dihydrolipoyl]-L-lysyl-[protein] + 4 Fe(3+) + 2 hydrogen sulfide + 2 5'-deoxyadenosine + 2 L-methionine + 2 reduced [2Fe-2S]-[ferredoxin] [RHEA:16585]

Not placed at a step:
Other members. Genes: EHS25_003747 (A0A427Y3B6)

Pathway: protein lipoylation via endogenous pathway (protein modification) in Saitozyma podzolica.
